EMBL GEMs Melaminivora alkalimesophila CY1: Glutamate metabolism
Organism: Melaminivora alkalimesophila CY1
5 reactions and 4 genes.
The model file names no subsystems; reactions are grouped by the subsystem or pathway that their identifiers have in BiGG, VMH, KEGG or MetaCyc, so a group may be only a fragment of its pathway.

reaction | equation | compartment | EC | gene rule | PMID
Glutaminase | L-Glutamine + H2O => L-Glutamate + Ammonium | periplasm | 6.3.5.5 | WP_081501177.1 | -
Glutamine synthetase | ATP + L-Glutamate + Ammonium => ADP + L-Glutamine + H+ + Phosphate | cytosol | 6.3.1.2 | WP_040435717.1 | -
Glutaminase | L-Glutamine + H2O => L-Glutamate + Ammonium | cytosol | 6.3.5.5 | WP_081501177.1 | -
Glutamate dehydrogenase  NAD | L-Glutamate + H2O + Nicotinamide adenine dinucleotide => 2-Oxoglutarate + H+ + Nicotinamide adenine dinucleotide - reduced + Ammonium | cytosol | 1.4.1.4 | WP_019373274.1 or WP_019375110.1 | -
Glutamate dehydrogenase (NADP) | L-Glutamate + H2O + Nicotinamide adenine dinucleotide phosphate <=> 2-Oxoglutarate + H+ + Nicotinamide adenine dinucleotide phosphate - reduced + Ammonium | cytosol | 1.4.1.4 | WP_019373274.1 or WP_019375110.1 | -

Genes: WP_040435717.1, WP_019373274.1, WP_019375110.1, WP_081501177.1